# Nitrogen metabolism - Qipengyuania soli
KEGG pathway qso00910
Organism: Qipengyuania soli (Prokaryotes > Bacteria > Alphaproteobacteria > Qipengyuania)
The steps and any description are KEGG's general ones. This genome's genes are matched to them by orthology.
Class: Metabolism > Energy metabolism

[Dissimilatory nitrate reduction, nitrate => ammonia (module M00530, partly present)]
(1) Nitrate => Nitrite. Nitrite + Acceptor + H2O <=> Nitrate + Reduced acceptor (R00798, EC 1.7.99.-). Catalysed by nitrate reductase / nitrite oxidoreductase, alpha subunit: IRL76_10120; nitrate reductase / nitrite oxidoreductase, beta subunit: narH (IRL76_10115); nitrate reductase gamma subunit: narI (IRL76_10105). Alternatively: Nitrate + Hydroquinone <=> Nitrite + Quinone + H2O (R09497, EC 1.7.5.1). Catalysed by nitrate reductase / nitrite oxidoreductase, alpha subunit: IRL76_10120; nitrate reductase / nitrite oxidoreductase, beta subunit: narH; nitrate reductase gamma subunit: narI.
(2) Nitrite => Ammonia. Reaction R00787 or R05712. No gene is listed for this step.

[Further reactions]
* Ammonia => L-Glutamine. ATP + L-Glutamate + Ammonia <=> ADP + Orthophosphate + L-Glutamine (R00253, EC 6.3.1.2). Catalysed by glutamine synthetase: glnA (IRL76_01980), IRL76_11210, IRL76_11225.
* L-Glutamate <=> Ammonia. L-Glutamate + NAD+ + H2O <=> 2-Oxoglutarate + Ammonia + NADH + H+ (R00243, EC 1.4.1.2). Catalysed by glutamate dehydrogenase: IRL76_13375.
* L-Glutamate <=> Ammonia. L-Glutamate + NADP+ + H2O <=> 2-Oxoglutarate + Ammonia + NADPH + H+ (R00248, EC 1.4.1.13). Catalysed by glutamate synthase (NADPH) large chain: gltB (IRL76_13595); glutamate synthase (NADPH) small chain: IRL76_13590.
* L-Glutamine => L-Glutamate. 2 L-Glutamate + NADP+ <=> L-Glutamine + 2-Oxoglutarate + NADPH + H+ (R00114, EC 1.4.1.13). Catalysed by glutamate synthase (NADPH) large chain: gltB; glutamate synthase (NADPH) small chain: IRL76_13590.
* CO2 => HCO3-. HCO3- + H+ <=> CO2 + H2O (R10092, EC 4.2.1.1). Catalysed by carbonic anhydrase: IRL76_05790, IRL76_10145; carbonic anhydrase: IRL76_03590.
* 2-Nitropropane => Nitrite. Ethylnitronate + Oxygen + Reduced FMN <=> Acetaldehyde + Nitrite + FMN + H2O (R00025, EC 1.13.12.16). Catalysed by nitronate monooxygenase: IRL76_04860.

[Other genes on the map]
* IRL76_10125: MFS transporter [K02575]
